A KEGG organism pathway
Organism: Roseomonas fluvialis (Prokaryotes > Bacteria > Alphaproteobacteria > Roseomonas)
Derived from the reference map by orthology, which does not show that the pathway is active here.
Only part of this genome's gene assignments is listed here.

[Reactions]
  Glycerol => sn-Glycerol 3-phosphate. ATP + Glycerol <=> ADP + sn-Glycerol 3-phosphate (R00847, EC 2.7.1.30). Catalysed by glycerol kinase: glpK (Rmf_02240).
  Acyl phosphate + sn-Glycerol 3-phosphate => 1-Acyl-sn-glycerol 3-phosphate. Acyl phosphate + sn-Glycerol 3-phosphate <=> 1-Acyl-sn-glycerol 3-phosphate + Orthophosphate (R12241, EC 2.3.1.275). Catalysed by acyl phosphate:glycerol-3-phosphate acyltransferase: plsY (Rmf_21490).
  1,2-Diacyl-sn-glycerol => 1,2-Diacyl-3-alpha-D-glucosyl-sn-glycerol. UDP-glucose + 1,2-Diacyl-sn-glycerol <=> UDP + 1,2-Diacyl-3-alpha-D-glucosyl-sn-glycerol (R10850, EC 2.4.1.337). Catalysed by 1,2-diacylglycerol 3-alpha-glucosyltransferase/glucuronosyltransferase: Rmf_51950.
  D-Glyceraldehyde <=> D-Glycerate. D-Glyceraldehyde + NAD+ + H2O <=> D-Glycerate + NADH + H+ (R01752, EC 1.2.1.3). Catalysed by aldehyde dehydrogenase (NAD+): Rmf_19180, Rmf_21020.
  D-Glycerate => 2-Phospho-D-glycerate. D-Glycerate + ATP <=> 2-Phospho-D-glycerate + ADP (R08572, EC 2.7.1.165). Catalysed by glycerate 2-kinase: Rmf_10790; glycerate 2-kinase: Rmf_28320.
  Acyl-[acyl-carrier protein] => Acyl phosphate. Acyl-[acyl-carrier protein] + Orthophosphate <=> Acyl phosphate + Acyl-carrier protein (R12240, EC 2.3.1.274). Catalysed by phosphate acyltransferase: plsX (Rmf_19510).

This pathway is Glycerolipid metabolism - Roseomonas fluvialis.
KEGG pathway rfl00561
Class: Metabolism > Lipid metabolism
